RNA biosynthesis > RNA polymerase II-dependent transcription > transcription initiation > TFIIh basal transcription factor complex > core module
Beta vulgaris subsp. vulgaris, MapMan bin assignment (MapMan store resource 534)

Identifier: 15.3.3.5.1
Parent bin: RNA biosynthesis > RNA polymerase II-dependent transcription > transcription initiation > TFIIh basal transcription factor complex
Child terms with annotated genes: RNA biosynthesis > RNA polymerase II-dependent transcription > transcription initiation > TFIIh basal transcription factor complex > core module > component RAD3/XPD (1); RNA biosynthesis > RNA polymerase II-dependent transcription > transcription initiation > TFIIh basal transcription factor complex > core module > component SSL1 (2); RNA biosynthesis > RNA polymerase II-dependent transcription > transcription initiation > TFIIh basal transcription factor complex > core module > component SSL2/XPB (1); RNA biosynthesis > RNA polymerase II-dependent transcription > transcription initiation > TFIIh basal transcription factor complex > core module > component TFB1 (1); RNA biosynthesis > RNA polymerase II-dependent transcription > transcription initiation > TFIIh basal transcription factor complex > core module > component TFB2 (1); RNA biosynthesis > RNA polymerase II-dependent transcription > transcription initiation > TFIIh basal transcription factor complex > core module > component TFB4 (1); RNA biosynthesis > RNA polymerase II-dependent transcription > transcription initiation > TFIIh basal transcription factor complex > core module > component TFB5 (1)

RNA biosynthesis > RNA polymerase II-dependent transcription > transcription initiation > TFIIh basal transcription factor complex > core module > component RAD3/XPD (1):
bv6_146200_achz

RNA biosynthesis > RNA polymerase II-dependent transcription > transcription initiation > TFIIh basal transcription factor complex > core module > component SSL1 (2):
bv_006170_azzk bv_036770_ottm

RNA biosynthesis > RNA polymerase II-dependent transcription > transcription initiation > TFIIh basal transcription factor complex > core module > component SSL2/XPB (1):
- bv5_103010_rkhi

RNA biosynthesis > RNA polymerase II-dependent transcription > transcription initiation > TFIIh basal transcription factor complex > core module > component TFB1 (1):
bv9_203780_cfeg

RNA biosynthesis > RNA polymerase II-dependent transcription > transcription initiation > TFIIh basal transcription factor complex > core module > component TFB2 (1):
bv8_183420_smmf

RNA biosynthesis > RNA polymerase II-dependent transcription > transcription initiation > TFIIh basal transcription factor complex > core module > component TFB4 (1):
bv1_007610_ciai

RNA biosynthesis > RNA polymerase II-dependent transcription > transcription initiation > TFIIh basal transcription factor complex > core module > component TFB5 (1):
- bv7_156920_acju
